Organism: Physcomitrium patens
Source: MapMan bin assignment (MapMan store resource 542)

Genes assigned to this bin (8):
pp3c12_16120v3.1, pp3c12_320v3.1, pp3c15_8540v3.1, pp3c19_11090v3.1, pp3c22_21680v3.1, pp3c22_21700v3.1, pp3c3_25400v3.1, pp3c4_11860v3.1

MapMan bin: Lipid metabolism > fatty acid metabolism > acetyl-CoA generation > plastidial pyruvate kinase
Identifier: 5.1.2.1
Parent bin: Lipid metabolism > fatty acid metabolism > acetyl-CoA generation
